EMBL GEMs Allofrancisella guangzhouensis 08HL01032: Methylglyoxal Metabolism
Organism: Allofrancisella guangzhouensis 08HL01032
3 reactions and 3 genes.
The model file names no subsystems; reactions are grouped by the subsystem or pathway that their identifiers have in BiGG, VMH, KEGG or MetaCyc, so a group may be only a fragment of its pathway.

- Dihydroxyacetone phosphate => Methylglyoxal + Phosphate in the cytosol. Methylglyoxal synthase (EC 4.2.3.3), spontaneous (no gene).
- Reduced glutathione + Methylglyoxal => (R)-S-Lactoylglutathione in the cytosol. Lactoylglutathione lyase (EC 4.4.1.5), encoded by WP_039124264.1.
- H2O + (R)-S-Lactoylglutathione => Reduced glutathione + H+ + D-Lactate in the cytosol. Hydroxyacylglutathione hydrolase (EC 3.1.2.6), encoded by WP_039123946.1 or WP_039125743.1.

Genes: WP_039123946.1, WP_039125743.1, WP_039124264.1